NAD(+) biosynthesis in Nautilia profundicola AmH

Class: Cofactor biosynthesis. Proteins placed by automatic annotation (unreviewed entries).

Sub-pathway: deamido-NAD(+) from nicotinate D-ribonucleotide
Step 1 of 1: nicotinate-nucleotide adenylyltransferase (EC 2.7.7.18). Genes: nadD (NAMH_0461, B9L8C1)
  nicotinate beta-D-ribonucleotide + ATP + H(+) = deamido-NAD(+) + diphosphate [RHEA:22860]

Sub-pathway: NAD(+) from deamido-NAD(+) (ammonia route)
Step 1 of 1: NAD(+) synthase (EC 6.3.1.5). Genes: nadE (NAMH_0616, B9L8S4)
  deamido-NAD(+) + NH4(+) + ATP = AMP + diphosphate + NAD(+) + H(+) [RHEA:21188]

Sub-pathway: iminoaspartate from L-aspartate (oxidase route)
Step 1 of 1: L-aspartate oxidase (EC 1.4.3.16). Genes: NAMH_0985 (B9L9S7)
  L-aspartate + O2 = iminosuccinate + H2O2 [RHEA:25876]

Not placed at a step:
Other members. Genes: nadC (NAMH_0200, B9L7L6), nadA (NAMH_0201, B9L7L7)
